Organism: Orbus hercynius. Proteins placed by automatic annotation (unreviewed entries).

Sub-pathway: FMN from riboflavin (ATP route)
Step 1 of 1: riboflavin kinase (EC 2.7.1.26); FAD synthase (EC 2.7.7.2). Genes: DES39_0067 (A0A495RHX6)
  riboflavin + ATP = FMN + ADP + H(+) [RHEA:14357]
  FMN + ATP + H(+) = FAD + diphosphate [RHEA:17237]

Pathway: FMN biosynthesis (cofactor biosynthesis) in Orbus hercynius.
